A KEGG organism pathway
Organism: Corallococcus macrosporus HW-1 (Prokaryotes > Bacteria > Myxococcota > Corallococcus)
Projected from a reference pathway through KEGG orthologs, so not all of it need apply to this organism.

Reactions
* L-Selenocysteine => L-Alanine + Hydrogen selenide. L-Selenocysteine + Reduced acceptor <=> Hydrogen selenide + L-Alanine + Acceptor (R03599, EC 4.4.1.16). Catalysed by cysteine desulfurase / selenocysteine lyase: LILAB_02825.
* Hydrogen selenide => Selenophosphoric acid. ATP + Hydrogen selenide + H2O <=> AMP + Selenophosphoric acid + Orthophosphate (R03595, EC 2.7.9.3). Catalysed by selenide, water dikinase: LILAB_17805.
* L-Seryl-tRNA(Sec) + Selenophosphoric acid => L-Selenocysteinyl-tRNA(Sec). L-Seryl-tRNA(Sec) + Selenophosphoric acid <=> L-Selenocysteinyl-tRNA(Sec) + Orthophosphate (R08219, EC 2.9.1.1). Catalysed by L-seryl-tRNA(Ser) seleniumtransferase: LILAB_24505.
* Selenate => Adenylyl selenate. ATP + Selenate <=> Diphosphate + Adenylyl selenate (R04929, EC 2.7.7.4). Catalysed by sulfate adenylyltransferase subunit 1: LILAB_19380; sulfate adenylyltransferase subunit 2: LILAB_19385.
* Se-Methyl-L-selenocysteine => Methaneselenol. Se-Methyl-L-selenocysteine + H2O <=> Pyruvate + Ammonia + Methaneselenol (R09366, EC 4.4.1.1). Catalysed by cystathionine gamma-lyase: LILAB_17940.
* L-Selenocysteine => L-Selenocystathionine. O-Phosphorylhomoserine + L-Selenocysteine <=> L-Selenocystathionine + Orthophosphate (R04944, EC 2.5.1.48). Catalysed by cystathionine gamma-synthase: LILAB_17585, LILAB_03840.
* L-Selenocystathionine => Selenohomocysteine. L-Selenocystathionine + H2O <=> Selenohomocysteine + Ammonia + Pyruvate (R04941, EC 4.4.1.13). Catalysed by cysteine-S-conjugate beta-lyase: LILAB_03845.
* Selenohomocysteine => L-Selenomethionine. Selenohomocysteine + 5-Methyltetrahydropteroyltri-L-glutamate <=> L-Selenomethionine + Tetrahydropteroyltri-L-glutamate (R09365, EC 2.1.1.13). Catalysed by 5-methyltetrahydrofolate--homocysteine methyltransferase: LILAB_17655.
* L-Selenomethionine => Methaneselenol. L-Selenomethionine + H2O <=> Methaneselenol + Ammonia + 2-Oxobutanoate (R04770, EC 4.4.1.1). Catalysed by cystathionine gamma-lyase: LILAB_17940.
* L-Selenomethionine => Selenomethionyl-tRNA(Met). ATP + L-Selenomethionine + tRNA(Met) <=> AMP + Diphosphate + Selenomethionyl-tRNA(Met) (R04773, EC 6.1.1.10). Catalysed by methionyl-tRNA synthetase: metG (LILAB_21725).
* L-Selenocysteine => L-Selenocystathionine. O-Succinyl-L-homoserine + L-Selenocysteine <=> L-Selenocystathionine + Succinate (R04946, EC 2.5.1.48). Catalysed by cystathionine gamma-synthase: LILAB_17585, LILAB_03840.
* Selenite => Hydrogen selenide. Hydrogen selenide + 3 NADP+ + 3 H2O <=> Selenite + 3 NADPH + 5 H+ (R03596, EC 1.8.1.9). Catalysed by thioredoxin reductase (NADPH): LILAB_17580.
* Methylselenic acid => Methaneselenol. 2 NADPH + 2 H+ + Methylselenic acid <=> 2 NADP+ + 2 H2O + Methaneselenol (R09372, EC 1.8.1.9). Catalysed by thioredoxin reductase (NADPH): LILAB_17580.

The pathway described above: Selenocompound metabolism - Corallococcus macrosporus HW-1
KEGG pathway mfu00450
Class: Metabolism > Metabolism of other amino acids
